Pathway: Lysine biosynthesis - Xanthomonas sontii
KEGG pathway xso00300
Organism: Xanthomonas sontii (Prokaryotes > Bacteria > other Gammaproteobacteria > Xanthomonas)
The steps and any description are KEGG's general ones. This genome's genes are matched to them by orthology.
Only part of this genome's gene assignments is listed here.
Class: Metabolism > Amino acid metabolism

[Lysine biosynthesis, succinyl-DAP pathway, aspartate => lysine (module M00016, complete in this genome)]
1. L-Aspartate => 4-Phospho-L-aspartate. ATP + L-Aspartate <=> ADP + 4-Phospho-L-aspartate (R00480, EC 2.7.2.4). Catalysed by bifunctional aspartokinase / homoserine dehydrogenase 1: thrA (RAB70_14670).
2. 4-Phospho-L-aspartate => L-Aspartate 4-semialdehyde. L-Aspartate 4-semialdehyde + Orthophosphate + NADP+ <=> 4-Phospho-L-aspartate + NADPH + H+ (R02291, EC 1.2.1.11). Catalysed by aspartate-semialdehyde dehydrogenase: RAB70_17175.
3. L-Aspartate 4-semialdehyde => (2S,4S)-4-Hydroxy-2,3,4,5-tetrahydrodipicolinate. Reaction R10147.
4. (2S,4S)-4-Hydroxy-2,3,4,5-tetrahydrodipicolinate => 2,3,4,5-Tetrahydrodipicolinate. 2,3,4,5-Tetrahydrodipicolinate + NAD+ + H2O <=> (2S,4S)-4-Hydroxy-2,3,4,5-tetrahydrodipicolinate + NADH + H+ (R04198, EC 1.17.1.8). Catalysed by 4-hydroxy-tetrahydrodipicolinate reductase: dapB (RAB70_14460). Alternatively: 2,3,4,5-Tetrahydrodipicolinate + NADP+ + H2O <=> (2S,4S)-4-Hydroxy-2,3,4,5-tetrahydrodipicolinate + NADPH + H+ (R04199, EC 1.17.1.8). Catalysed by 4-hydroxy-tetrahydrodipicolinate reductase: dapB.
5. 2,3,4,5-Tetrahydrodipicolinate => N-Succinyl-2-L-amino-6-oxoheptanedioate. Succinyl-CoA + 2,3,4,5-Tetrahydrodipicolinate + H2O <=> CoA + N-Succinyl-2-L-amino-6-oxoheptanedioate (R04365, EC 2.3.1.117). Catalysed by 2,3,4,5-tetrahydropyridine-2,6-dicarboxylate N-succinyltransferase: dapD (RAB70_10740).
6. N-Succinyl-2-L-amino-6-oxoheptanedioate <=> N-Succinyl-LL-2,6-diaminoheptanedioate. Reaction R04475.
7. N-Succinyl-LL-2,6-diaminoheptanedioate => LL-2,6-Diaminoheptanedioate. N-Succinyl-LL-2,6-diaminoheptanedioate + H2O <=> Succinate + LL-2,6-Diaminoheptanedioate (R02734, EC 3.5.1.18). Catalysed by succinyl-diaminopimelate desuccinylase: dapE (RAB70_10765).
8. LL-2,6-Diaminoheptanedioate <=> meso-2,6-Diaminoheptanedioate (R02735, EC 5.1.1.7). Catalysed by diaminopimelate epimerase: dapF (RAB70_07265).
9. meso-2,6-Diaminoheptanedioate => L-Lysine. meso-2,6-Diaminoheptanedioate <=> L-Lysine + CO2 (R00451, EC 4.1.1.20). Catalysed by diaminopimelate decarboxylase: RAB70_09265.

[Further reactions]
* meso-2,6-Diaminoheptanedioate => UDP-N-acetylmuramoyl-L-alanyl-gamma-D-glutamyl-meso-2,6-diaminopimelate. ATP + UDP-N-acetylmuramoyl-L-alanyl-D-glutamate + meso-2,6-Diaminoheptanedioate <=> ADP + Orthophosphate + UDP-N-acetylmuramoyl-L-alanyl-gamma-D-glutamyl-meso-2,6-diaminopimelate (R02788, EC 6.3.2.13). Catalysed by UDP-N-acetylmuramoyl-L-alanyl-D-glutamate--2,6-diaminopimelate ligase: RAB70_20965.
* UDP-N-acetylmuramoyl-L-alanyl-gamma-D-glutamyl-meso-2,6-diaminopimelate => UDP-N-acetylmuramoyl-L-alanyl-D-glutamyl-6-carboxy-L-lysyl-D-alanyl-D-alanine. ATP + UDP-N-acetylmuramoyl-L-alanyl-gamma-D-glutamyl-meso-2,6-diaminopimelate + D-Alanyl-D-alanine <=> ADP + Orthophosphate + UDP-N-acetylmuramoyl-L-alanyl-D-glutamyl-6-carboxy-L-lysyl-D-alanyl-D-alanine (R04617, EC 6.3.2.10). Catalysed by UDP-N-acetylmuramoyl-tripeptide--D-alanyl-D-alanine ligase: murF (RAB70_20960).
* L-Homoserine <=> L-Aspartate 4-semialdehyde. L-Homoserine + NAD+ <=> L-Aspartate 4-semialdehyde + NADH + H+ (R01773, EC 1.1.1.3). Catalysed by bifunctional aspartokinase / homoserine dehydrogenase 1: thrA.
* L-Homoserine <=> L-Aspartate 4-semialdehyde. L-Homoserine + NADP+ <=> L-Aspartate 4-semialdehyde + NADPH + H+ (R01775, EC 1.1.1.3). Catalysed by bifunctional aspartokinase / homoserine dehydrogenase 1: thrA.

[Modules complete in this genome]
* Lysine biosynthesis, succinyl-DAP pathway, aspartate => lysine (M00016)
